Organism: Chondrus crispus
Source: MapMan bin assignment (Mercator4 X4, Ensembl Plants 39)

RMI2 non-catalytic accessory component (1):
CHC_T00002997001

MapMan bin: Cell cycle > mitosis and meiosis > meiotic recombination > meiotic crossover > RTR Holliday junction dissolution complex
Identifier: 13.3.6.5.3
Parent bin: Cell cycle > mitosis and meiosis > meiotic recombination > meiotic crossover
Child terms with annotated genes: Cell cycle > mitosis and meiosis > meiotic recombination > meiotic crossover > RTR Holliday junction dissolution complex > RMI2 non-catalytic accessory component (1)
